A KEGG organism pathway
Organism: Pirellula staleyi (Prokaryotes > Bacteria > Planctomycetota > Pirellula)
Derived from the reference map by orthology, which does not show that the pathway is active here.

Genes:
  Psta_R0021: 16S ribosomal RNA [K01977]
  Psta_R0033: 23S ribosomal RNA [K01980]
  Psta_R0034: 5S ribosomal RNA [K01985]
  Psta_0370: RNA binding S1 domain protein [K02945]
  Psta_2412: ribosomal protein S1 [K02945]
  Psta_0952: ribosomal protein S2 [K02967]
  Psta_2606: ribosomal protein S3 [K02982]
  Psta_3894: ribosomal protein S4 [K02986]
  Psta_2618: ribosomal protein S5 [K02988]
  Psta_2669: ribosomal protein S6 [K02990]
  Psta_2548: ribosomal protein S7 [K02992]
  Psta_2614: ribosomal protein S8 [K02994]
  Psta_1570: ribosomal protein S9 [K02996]
  Psta_2599: ribosomal protein S10 [K02946]
  Psta_2624: ribosomal protein S11 [K02948]
  Psta_2549: ribosomal protein S12 [K02950]
  Psta_2623: ribosomal protein S13 [K02952]
  Psta_2613: ribosomal protein S14 [K02954]
  Psta_4006: ribosomal protein S15 [K02956]
  Psta_2261: ribosomal protein S16 [K02959]
  Psta_2609: ribosomal protein S17 [K02961]
  Psta_1727: ribosomal protein S18 [K02963]
  Psta_2604: ribosomal protein S19 [K02965]
  Psta_4646: ribosomal protein S20 [K02968]
  Psta_3640: ribosomal protein S21 [K02970]
  Psta_2555: ribosomal protein L1 [K02863]
  Psta_2603: ribosomal protein L2 [K02886]
  Psta_2600: ribosomal protein L3 [K02906]
  Psta_2601: ribosomal protein L4/L1e [K02926]
  Psta_2612: ribosomal protein L5 [K02931]
  Psta_2615: ribosomal protein L6 [K02933]
  Psta_2667: ribosomal protein L9 [K02939]
  Psta_2554: ribosomal protein L10 [K02864]
  Psta_2556: ribosomal protein L11 [K02867]
  Psta_2553: ribosomal protein L7/L12 [K02935]
  Psta_1569: ribosomal protein L13 [K02871]
  Psta_2610: ribosomal protein L14 [K02874]
  Psta_2619: ribosomal protein L15 [K02876]
  Psta_2607: ribosomal protein L16 [K02878]
  Psta_2626: ribosomal protein L17 [K02879]
  Psta_2616: ribosomal protein L18 [K02881]
  Psta_2263: ribosomal protein L19 [K02884]
  Psta_0380: ribosomal protein L20 [K02887]
  Psta_2437: ribosomal protein L21 [K02888]
  Psta_2605: ribosomal protein L22 [K02890]
  Psta_2602: Ribosomal protein L25/L23 [K02892]
  Psta_2611: ribosomal protein L24 [K02895]
  Psta_2671: ribosomal 5S rRNA E-loop binding protein Ctc/L25/TL5 [K02897]
  Psta_1898: ribosomal protein L27 [K02899]
  Psta_4214: ribosomal protein L28 [K02902]
  Psta_2608: ribosomal protein L29 [K02904]
  Psta_4765: ribosomal protein L31 [K02909]
  Psta_1724: ribosomal protein L32 [K02911]
  Psta_2158: ribosomal protein L33 [K02913]
  Psta_0381: ribosomal protein L35 [K02916]
  Psta_2622: ribosomal protein L36 [K02919]

This pathway is Ribosome - Pirellula staleyi.
KEGG pathway psl03010
Class: Genetic Information Processing > Translation
